# RNA processing > organelle machinery > post-transcriptional gene expression regulation > plastidial transcript stability factor (HCF152)

Organism: Spirodela polyrhiza
Source: MapMan bin assignment (PLAZA 5.0)

Genes assigned to this bin (1):
- Spipo23G0031700

Identifier: 16.11.5.4
Parent bin: RNA processing > organelle machinery > post-transcriptional gene expression regulation
